L-cysteine biosynthesis in Bradyrhizobium retamae

Class: Amino-acid biosynthesis. Proteins placed by automatic annotation (unreviewed entries).

Sub-pathway: L-cysteine from L-serine
Step 1 of 2: serine O-acetyltransferase (EC 2.3.1.30). Genes: CQ13_23635 (A0A0R3N0Y2), CQ13_20235 (A0A0R3N967)
  L-serine + acetyl-CoA = O-acetyl-L-serine + CoA [RHEA:24560]
Step 2 of 2: cysteine synthase (EC 2.5.1.47). Genes: CQ13_29600 (A0A0R3MQ71)
  O-acetyl-L-serine + hydrogen sulfide = L-cysteine + acetate [RHEA:14829]
